Urea cycle in Aureobasidium namibiae CBS 147.97

Class: Nitrogen metabolism. Proteins placed by automatic annotation (unreviewed entries).

Sub-pathway: L-ornithine and urea from L-arginine
Step 1 of 1: arginase (EC 3.5.3.1). Genes: M436DRAFT_49111 (A0A074WGG9)
  L-arginine + H2O = urea + L-ornithine [RHEA:20569]
